Phospholipid metabolism in Sphingomonas oligophenolica

Class: Lipid metabolism. Proteins placed by automatic annotation (unreviewed entries).

Member: acyl phosphate:glycerol-3-phosphate acyltransferase (EC 2.3.1.275). Genes: plsY (EAH84_01240, A0A502CUN7)
  an acyl phosphate + sn-glycerol 3-phosphate = a 1-acyl-sn-glycero-3-phosphate + phosphate [RHEA:34075]
Member: phosphate acyltransferase (EC 2.3.1.274). Genes: plsX (EAH84_05040, A0A502CLE2)
  a fatty acyl-[ACP] + phosphate = an acyl phosphate + holo-[ACP] [RHEA:42292]
